Sulfur metabolism - Pectobacterium aquaticum
KEGG pathway paqu00920
Organism: Pectobacterium aquaticum (Prokaryotes > Bacteria > Enterobacteria > Pectobacterium)
Derived from the reference map by orthology, which does not show that the pathway is active here.
Class: Metabolism > Energy metabolism

Assimilatory sulfate reduction, sulfate => H2S (module M00176, complete in this genome):
(1) Sulfate <=> Adenylyl sulfate. ATP + Sulfate <=> Diphosphate + Adenylyl sulfate (R00529, EC 2.7.7.4). Catalysed by sulfate adenylyltransferase subunit 1: cysN (DMB82_0004595); sulfate adenylyltransferase subunit 2: cysD (DMB82_0004590).
(2) Adenylyl sulfate => 3'-Phosphoadenylyl sulfate. ATP + Adenylyl sulfate <=> ADP + 3'-Phosphoadenylyl sulfate (R00509, EC 2.7.1.25). Catalysed by adenylylsulfate kinase: cysC (DMB82_0004600).
(3) 3'-Phosphoadenylyl sulfate => Sulfite. Thioredoxin + 3'-Phosphoadenylyl sulfate <=> Thioredoxin disulfide + Sulfite + Adenosine 3',5'-bisphosphate (R02021, EC 1.8.4.8). Catalysed by phosphoadenosine phosphosulfate reductase: DMB82_0004580.
(4) Sulfite <=> Hydrogen sulfide. Hydrogen sulfide + 3 NADP+ + 3 H2O <=> Sulfite + 3 NADPH + 3 H+ (R00858, EC 1.8.1.2). Catalysed by sulfite reductase (NADPH) flavoprotein alpha-component: cysJ (DMB82_0004570); sulfite reductase (NADPH) hemoprotein beta-component: cysI (DMB82_0004575).

Cysteine biosynthesis, serine => cysteine (module M00021, complete in this genome):
(1) L-Serine => O-Acetyl-L-serine. L-Serine + Acetyl-CoA <=> O-Acetyl-L-serine + CoA (R00586, EC 2.3.1.30). Catalysed by serine O-acetyltransferase: cysE (DMB82_0019505).
(2) O-Acetyl-L-serine + Hydrogen sulfide => L-Cysteine. O-Acetyl-L-serine + Hydrogen sulfide <=> L-Cysteine + Acetate (R00897, EC 2.5.1.47). Catalysed by cysteine synthase: cysK (DMB82_0016320).

Further reactions:
3'-Phosphoadenylyl sulfate => Adenylyl sulfate. 3'-Phosphoadenylyl sulfate + H2O <=> Adenylyl sulfate + Orthophosphate (R00508, EC 3.1.3.7). Catalysed by 3'(2'), 5'-bisphosphate nucleotidase: cysQ (DMB82_0004340).
O-Succinyl-L-homoserine + Hydrogen sulfide => Succinate + L-Homocysteine. O-Succinyl-L-homoserine + Hydrogen sulfide <=> L-Homocysteine + Succinate (R01288, EC 2.5.1.48). Catalysed by cystathionine gamma-synthase: metB (DMB82_0000815).
Thiosulfate => Sulfite. Thiosulfate + Cyanide ion <=> Sulfite + Thiocyanate (R01931, EC 2.8.1.1). Catalysed by thiosulfate/3-mercaptopyruvate sulfurtransferase: sseA (DMB82_0006175); thiosulfate sulfurtransferase: glpE (DMB82_0018925).
L-Homoserine => O-Succinyl-L-homoserine. Succinyl-CoA + L-Homoserine <=> CoA + O-Succinyl-L-homoserine (R01777, EC 2.3.1.46). Catalysed by homoserine O-acetyltransferase/O-succinyltransferase: DMB82_0001875; homoserine O-succinyltransferase/O-acetyltransferase: metA (DMB82_0018080).

Other genes on the map:
DMB82_0005775: sulfate ABC transporter substrate-binding protein [K23163]
cysT (DMB82_0005780): sulfate ABC transporter permease subunit CysT [K02046]
cysW (DMB82_0005785): sulfate ABC transporter permease subunit CysW [K02047]
DMB82_0005790: sulfate ABC transporter ATP-binding protein [K02045; EC 7.3.2.3]

Modules complete in this genome:
Cysteine biosynthesis, serine => cysteine (M00021)
Assimilatory sulfate reduction, sulfate => H2S (M00176)
